Triacylglycerol degradation in Monodon monoceros

Class: Glycerolipid metabolism. Proteins placed by automatic annotation (unreviewed entries).

Member: triacylglycerol lipase (EC 3.1.1.3); hormone-sensitive lipase (EC 3.1.1.79). Genes: LIPE (A0A8C6AR83)
  a triacylglycerol + H2O = a diacylglycerol + a fatty acid + H(+) [RHEA:12044]
  1-(9Z-octadecenoyl)-glycerol + H2O = glycerol + (9Z)-octadecenoate + H(+) [RHEA:38487]
  1,2,3-tri-(9Z-octadecenoyl)-glycerol + H2O = di-(9Z)-octadecenoylglycerol + (9Z)-octadecenoate + H(+) [RHEA:38575]
  1,2-di-(9Z-octadecenoyl)-glycerol + (9Z)-octadecenoate + H(+) = 1,2,3-tri-(9Z-octadecenoyl)-glycerol + H2O [RHEA:38379]
  2-(9Z-octadecenoyl)-glycerol + H2O = glycerol + (9Z)-octadecenoate + H(+) [RHEA:38491]
  2-(5Z,8Z,11Z,14Z-eicosatetraenoyl)-glycerol + H2O = glycerol + (5Z,8Z,11Z,14Z)-eicosatetraenoate + H(+) [RHEA:26132]
  1,3-di-(9Z-octadecenoyl)-glycerol + H2O = 1-(9Z-octadecenoyl)-glycerol + (9Z)-octadecenoate + H(+) [RHEA:39939]
  a diacylglycerol + H2O = a monoacylglycerol + a fatty acid + H(+) [RHEA:32731]
  2,3-di-(9Z)-octadecenoyl-sn-glycerol + H2O = 2-(9Z-octadecenoyl)-glycerol + (9Z)-octadecenoate + H(+) [RHEA:38383]
  1,2-di-(9Z-octadecenoyl)-glycerol + H2O = 2-(9Z-octadecenoyl)-glycerol + (9Z)-octadecenoate + H(+) [RHEA:38659]
  1,2-di-(9Z-octadecenoyl)-glycerol + H2O = (9Z-octadecenoyl)-glycerol + (9Z)-octadecenoate + H(+) [RHEA:38455]
  all-trans-retinyl hexadecanoate + H2O = all-trans-retinol + hexadecanoate + H(+) [RHEA:13933]
  1-O-hexadecyl-2-acetyl-sn-glycerol + H2O = 1-O-hexadecyl-sn-glycerol + acetate + H(+) [RHEA:38563]
  1,2-di-(9Z-octadecenoyl)-sn-glycerol + H2O = (9Z-octadecenoyl)-glycerol + (9Z)-octadecenoate + H(+) [RHEA:39935]
  a monoacylglycerol + H2O = glycerol + a fatty acid + H(+) [RHEA:15245]
  cholesteryl (9Z-octadecenoate) + H2O = cholesterol + (9Z)-octadecenoate + H(+) [RHEA:33875]
